Pathway: O-Antigen repeat unit biosynthesis - Mucilaginibacter ginsenosidivorans
KEGG pathway mgin00542
Organism: Mucilaginibacter ginsenosidivorans (Prokaryotes > Bacteria > Bacteroidota > Mucilaginibacter)
Projected from a reference pathway through KEGG orthologs, so not all of it need apply to this organism.
Class: Metabolism > Glycan biosynthesis and metabolism

O-antigen is a repetitive glycan polymer synthesized as the most variable part in the lipopolysaccharide (LPS) biosynthesis (map00541). Structural diversity of O-antigen repeat units results from genetic diversity as summarized here for completely sequenced Escherichia coli genomes, many of which are for pathogenic strains.

Genes:
- FRZ54_05300: hypothetical protein [K02851; EC 2.7.8.33, 2.7.8.35]
- FRZ54_08095: undecaprenyl/decaprenyl-phosphate alpha-N-acetylglucosaminyl 1-phosphate transferase [K02851; EC 2.7.8.33, 2.7.8.35]
- FRZ54_10930: undecaprenyl/decaprenyl-phosphate alpha-N-acetylglucosaminyl 1-phosphate transferase [K02851; EC 2.7.8.33, 2.7.8.35]
